Na+-translocating Fd:NADH oxidoreductase in Dissulfurispira thermophila T55J

Genome GCF_014701235.1 (Other_Bacteria); 6 of 6 orthologous groups present.

- RnfA, Na+-translocating ferredoxin:NAD+ oxidoreductase RNF, RnfA subunit (COG4657; EC 7.2.1.2): JTV28_RS11395 (WP_203472458.1, 197 aa)
- RnfB, Na+-translocating ferredoxin:NAD+ oxidoreductase RNF, RnfB subunit (COG2878; EC 7.2.1.2): JTV28_RS11390 (WP_203472457.1, 404 aa)
- RnfC, Na+-translocating ferredoxin:NAD+ oxidoreductase  RNF, RnfC subunit (COG4656; EC 7.2.1.2): JTV28_RS11415 (WP_203472462.1, 435 aa)
- RnfD, Na+-translocating ferredoxin:NAD+ oxidoreductase  RNF, RnfD subunit (COG4658; EC 7.2.1.2): JTV28_RS11410 (WP_203472461.1, 336 aa)
- RnfE, Na+-translocating ferredoxin:NAD+ oxidoreductase  RNF, RnfE subunit (COG4660; EC 7.2.1.2): JTV28_RS11400 (WP_203472459.1, 210 aa)
- RnfG, Na+-translocating ferredoxin:NAD+ oxidoreductase RNF, RnfG subunit (COG4659; EC 7.2.1.2): JTV28_RS11405 (WP_203472460.1, 197 aa)
